A KEGG organism pathway
Organism: Pseudomonas inefficax (Prokaryotes > Bacteria > other Gammaproteobacteria > Pseudomonas)
The steps and any description are KEGG's general ones. This genome's genes are matched to them by orthology.
Only part of this genome's gene assignments is listed here.

Genes
rplA (RIN61_14090): large subunit ribosomal protein L1 [K02863]
rplJ (RIN61_14095): large subunit ribosomal protein L10 [K02864]
rplK (RIN61_14085): large subunit ribosomal protein L11 [K02867]
rplN (RIN61_14190): large subunit ribosomal protein L14 [K02874]
rplO (RIN61_14235): large subunit ribosomal protein L15 [K02876]
rplP (RIN61_14175): large subunit ribosomal protein L16 [K02878]
rplQ (RIN61_14270): large subunit ribosomal protein L17 [K02879]
rplR (RIN61_14220): large subunit ribosomal protein L18 [K02881]
rplB (RIN61_14155): large subunit ribosomal protein L2 [K02886]
rplT (RIN61_21590): large subunit ribosomal protein L20 [K02887]
rplU (RIN61_15370): large subunit ribosomal protein L21 [K02888]
rplV (RIN61_14165): large subunit ribosomal protein L22 [K02890]
rplW (RIN61_14150): large subunit ribosomal protein L23 [K02892]
rplX (RIN61_14195): large subunit ribosomal protein L24 [K02895]
RIN61_15625: 50S ribosomal protein L25/general stress protein Ctc [K02897]
rpmA (RIN61_15375): large subunit ribosomal protein L27 [K02899]
rpmB (RIN61_11265): large subunit ribosomal protein L28 [K02902]
rpmC (RIN61_14180): large subunit ribosomal protein L29 [K02904]
rplC (RIN61_14140): large subunit ribosomal protein L3 [K02906]
rpmD (RIN61_14230): large subunit ribosomal protein L30 [K02907]
rpmE (RIN61_10240): large subunit ribosomal protein L31 [K02909]
rpmF (RIN61_19085): large subunit ribosomal protein L32 [K02911]
rpmG (RIN61_11260): large subunit ribosomal protein L33 [K02913]
rpmH (RIN61_11805): large subunit ribosomal protein L34 [K02914]
rpmI (RIN61_21585): large subunit ribosomal protein L35 [K02916]
rpmJ (RIN61_14245): large subunit ribosomal protein L36 [K02919]
rplD (RIN61_14145): large subunit ribosomal protein L4 [K02926]
rplE (RIN61_14200): large subunit ribosomal protein L5 [K02931]
rplL (RIN61_14100): large subunit ribosomal protein L7/L12 [K02935]
rplI (RIN61_09120): large subunit ribosomal protein L9 [K02939]
rpsA (RIN61_18390): small subunit ribosomal protein S1 [K02945]
rpsK (RIN61_14255): small subunit ribosomal protein S11 [K02948]
rpsL (RIN61_14115): small subunit ribosomal protein S12 [K02950]
rpsM (RIN61_14250): small subunit ribosomal protein S13 [K02952]
rpsN (RIN61_14205): small subunit ribosomal protein S14 [K02954]
rpsO (RIN61_07880): small subunit ribosomal protein S15 [K02956]
rpsP (RIN61_17110): small subunit ribosomal protein S16 [K02959]
rpsQ (RIN61_14185): small subunit ribosomal protein S17 [K02961]
rpsR (RIN61_09130): small subunit ribosomal protein S18 [K02963]
rpsS (RIN61_14160): small subunit ribosomal protein S19 [K02965]
rpsB (RIN61_17480): small subunit ribosomal protein S2 [K02967]
rpsT (RIN61_14940): small subunit ribosomal protein S20 [K02968]
rpsU (RIN61_13775): small subunit ribosomal protein S21 [K02970]
rpsC (RIN61_14170): small subunit ribosomal protein S3 [K02982]
rpsD (RIN61_14260): small subunit ribosomal protein S4 [K02986]
rpsE (RIN61_14225): small subunit ribosomal protein S5 [K02988]
rpsF (RIN61_09135): small subunit ribosomal protein S6 [K02990]
rpsG (RIN61_14120): small subunit ribosomal protein S7 [K02992]
rpsH (RIN61_14210): small subunit ribosomal protein S8 [K02994]
rpsI (RIN61_06960): small subunit ribosomal protein S9 [K02996]

This pathway is Ribosome - Pseudomonas inefficax.
KEGG pathway pix03010
Class: Genetic Information Processing > Translation
